Organism: Rattus norvegicus (translated from human by orthology)

Regulation collected from pathway and interaction resources:
A0A0G2JSI8 regulates transcription of [this gene product] [HTRIdb; PMID 20610535]
Cebpz induces transcription of [this gene product] [NTNU.Curated; PMID 15316020]
Sp7 induces transcription of [this gene product] [ExTRI, NTNU.Curated; PMID 20206127]
Binding partners, no direction known: Col1a2 [HINT, HPRD; PMID 10722718, 6501291, 7346227]

Target: Col5a3
Identifier: F7EVZ0